L-serine biosynthesis in Denitratisoma oestradiolicum

Class: Amino-acid biosynthesis. Proteins placed by automatic annotation (unreviewed entries).

Sub-pathway: L-serine from 3-phospho-D-glycerate
Step 1 of 3: phosphoglycerate dehydrogenase (EC 1.1.1.95); 2-oxoglutarate reductase (EC 1.1.1.399). Genes: DENOEST_2806 (A0A6S6Y0G0)
  (2R)-3-phosphoglycerate + NAD(+) = 3-phosphooxypyruvate + NADH + H(+) [RHEA:12641]
  (R)-2-hydroxyglutarate + NAD(+) = 2-oxoglutarate + NADH + H(+) [RHEA:49612]
Step 2 of 3: phosphoserine transaminase (EC 2.6.1.52). Genes: serC (DENOEST_2807, A0A6S6YBG5)
  O-phospho-L-serine + 2-oxoglutarate = 3-phosphooxypyruvate + L-glutamate [RHEA:14329]
  4-(phosphooxy)-L-threonine + 2-oxoglutarate = (R)-3-hydroxy-2-oxo-4-phosphooxybutanoate + L-glutamate [RHEA:16573]
